Organism: Brevundimonas alba. Proteins placed by automatic annotation (unreviewed entries).

Sub-pathway: lipid IV(A) from (3R)-3-hydroxytetradecanoyl-[acyl-carrier-protein] and UDP-N-acetyl-alpha-D-glucosamine
Step 2 of 6: UDP-3-O-acyl-N-acetylglucosamine deacetylase (EC 3.5.1.108). Genes: lpxC (GGQ87_000129, A0A7X5YIL6)
  a UDP-3-O-[(3R)-3-hydroxyacyl]-N-acetyl-alpha-D-glucosamine + H2O = a UDP-3-O-[(3R)-3-hydroxyacyl]-alpha-D-glucosamine + acetate [RHEA:67816]
Step 6 of 6: tetraacyldisaccharide 4'-kinase (EC 2.7.1.130). Genes: lpxK (GGQ87_000187, A0A7X5YHS8)
  a lipid A disaccharide + ATP = a lipid IVA + ADP + H(+) [RHEA:67840]

Pathway: lipid IV(A) biosynthesis (glycolipid biosynthesis) in Brevundimonas alba.
